# RNA processing > organelle machinery > RNA modification > C-to-U RNA editing > PPR-type RNA editing factor activities > RNA editing factor (CRR28)

Organism: Lotus japonicus
Source: MapMan bin assignment (PLAZA 5.0)

Genes assigned to this bin (1):
- Lj1g0009303

Identifier: 16.11.3.3.4.46
Parent bin: RNA processing > organelle machinery > RNA modification > C-to-U RNA editing > PPR-type RNA editing factor activities
